Complex: Predicted complex CARD19-CD244-TSPOAP1
Organism: Homo sapiens
Complex Portal accession: CPX-14372

Components:
1. TSPOAP1 (Peripheral-type benzodiazepine receptor-associated protein 1, UniProt O95153)
2. CARD19 (Caspase recruitment domain-containing protein 19, UniProt Q96LW7)
3. CD244 (Natural killer cell receptor 2B4, UniProt Q9BZW8)

hu.MAP: huMAP3_13305.1
Evidence: machine learning method evidence used in automatic assertion (ECO:0008004)